Organism: Fontibacillus panacisegetis. Proteins placed by automatic annotation (unreviewed entries).

Member: molybdopterin molybdotransferase (EC 2.10.1.1). Genes: SAMN04488542_10353 (A0A1G7GHC5), FHR92_000467 (A0A7W3SPU8)
  adenylyl-molybdopterin + molybdate = Mo-molybdopterin + AMP + H(+) [RHEA:35047]
Member: GTP 3',8-cyclase (EC 4.1.99.22). Genes: moaA (SAMN04488542_101113, A0A1G7EAF2), moaA (FHR92_002069, A0A7W3SSS4)
  GTP + AH2 + S-adenosyl-L-methionine = (8S)-3',8-cyclo-7,8-dihydroguanosine 5'-triphosphate + 5'-deoxyadenosine + L-methionine + A + H(+) [RHEA:49576]
Member: cyclic pyranopterin monophosphate synthase (EC 4.6.1.17). Genes: moaC (SAMN04488542_1245, A0A1G7QXG5), moaC (FHR92_003703, A0A7W3SVW0)
  (8S)-3',8-cyclo-7,8-dihydroguanosine 5'-triphosphate = cyclic pyranopterin phosphate + diphosphate [RHEA:49580]
Other members. Genes: SAMN04488542_101114 (A0A1G7E9P9), SAMN04488542_101270 (A0A1G7EMJ3), SAMN04488542_10990 (A0A1G7KBZ1), FHR92_002070 (A0A7W3ST01), FHR92_004756 (A0A7W3SXW9), FHR92_003393 (A0A7W3XST3)

Pathway: molybdopterin biosynthesis (cofactor biosynthesis) in Fontibacillus panacisegetis.
